Organism: Metapseudomonas lalkuanensis. Proteins placed by automatic annotation (unreviewed entries).

Sub-pathway: spermidine from putrescine
Step 1 of 1: spermidine synthase (EC 2.5.1.16). Genes: speE (FXN65_18260, A0A5J6QMB0)
  S-adenosyl 3-(methylsulfanyl)propylamine + putrescine = S-methyl-5'-thioadenosine + spermidine + H(+) [RHEA:12721]

Pathway: spermidine biosynthesis (amine and polyamine biosynthesis) in Metapseudomonas lalkuanensis.
